# Cysteine and methionine metabolism - Monomorium pharaonis (pharaoh ant)
KEGG pathway mpha00270
Organism: Monomorium pharaonis (pharaoh ant) (Eukaryotes > Animals > Insects > Hymenoptera)
Genes are placed on KEGG's reference pathway by orthology. The organism may not use every step.
Class: Metabolism > Amino acid metabolism

[Methionine degradation (module M00035, complete in this genome)]
1) L-Methionine => S-Adenosyl-L-methionine. Orthophosphate + Diphosphate + S-Adenosyl-L-methionine <=> ATP + L-Methionine + H2O (R00177, EC 2.5.1.6). Catalysed by S-adenosylmethionine synthetase: Sam-S (105831902), 118648771.
2) S-Adenosyl-L-methionine => S-Adenosyl-L-homocysteine. S-Adenosyl-L-methionine + DNA cytosine <=> S-Adenosyl-L-homocysteine + 5-Methylcytosine in DNA (R04858, EC 2.1.1.37). Catalysed by DNA (cytosine-5)-methyltransferase 1: Dnmt1a (105834051).
3) S-Adenosyl-L-homocysteine => L-Homocysteine. S-Adenosyl-L-homocysteine + H2O <=> Adenosine + L-Homocysteine (R00192, EC 3.13.2.1). Catalysed by adenosylhomocysteinase: 105828605, Ahcy (105830176).
4) L-Serine + L-Homocysteine => L-Cystathionine. L-Serine + L-Homocysteine <=> L-Cystathionine + H2O (R01290, EC 4.2.1.22). Catalysed by cystathionine beta-synthase: Cbs (105830356).

[Methionine salvage pathway (module M00034, partly present)]
1) L-Methionine => S-Adenosyl-L-methionine. Reaction R00177 (Sam-S, 118648771), as in step 1 of module M00035.
2) S-Adenosyl-L-methionine => S-Adenosylmethioninamine. S-Adenosyl-L-methionine + H+ <=> S-Adenosylmethioninamine + CO2 (R00178, EC 4.1.1.50). Catalysed by S-adenosylmethionine decarboxylase: SamDC (105838642).
3) S-Adenosylmethioninamine => 5'-Methylthioadenosine. S-Adenosylmethioninamine + Putrescine <=> 5'-Methylthioadenosine + Spermidine (R01920, EC 2.5.1.16). Catalysed by spermidine synthase: SpdS (105837811).
4) 5'-Methylthioadenosine => 5-Methylthio-D-ribose. Reaction R01401. No gene is listed for this step.
5) 5-Methylthio-D-ribose => S-Methyl-5-thio-D-ribose 1-phosphate. Reaction R04143. No gene is listed for this step.
Alternative to steps 4-5: 5'-Methylthioadenosine => S-Methyl-5-thio-D-ribose 1-phosphate. 5'-Methylthioadenosine + Orthophosphate <=> Adenine + S-Methyl-5-thio-D-ribose 1-phosphate (R01402, EC 2.4.2.28). Catalysed by 5'-methylthioadenosine phosphorylase: 105832987.
6) S-Methyl-5-thio-D-ribose 1-phosphate <=> S-Methyl-5-thio-D-ribulose 1-phosphate (R04420, EC 5.3.1.23). Catalysed by methylthioribose-1-phosphate isomerase: 105829410.
7) S-Methyl-5-thio-D-ribulose 1-phosphate => 2,3-Diketo-5-methylthiopentyl-1-phosphate. S-Methyl-5-thio-D-ribulose 1-phosphate <=> 2,3-Diketo-5-methylthiopentyl-1-phosphate + H2O (R07392, EC 4.2.1.109). Catalysed by methylthioribulose-1-phosphate dehydratase: 105830810.
8) 2,3-Diketo-5-methylthiopentyl-1-phosphate => 2-Hydroxy-3-keto-5-methylthiopentenyl-1-phosphate. Reaction R07393. No gene is listed for this step.
9) 2-Hydroxy-3-keto-5-methylthiopentenyl-1-phosphate => 1,2-Dihydroxy-5-(methylthio)pent-1-en-3-one. Reaction R07394. No gene is listed for this step.
10) 1,2-Dihydroxy-5-(methylthio)pent-1-en-3-one => 4-Methylthio-2-oxobutanoic acid. 1,2-Dihydroxy-5-(methylthio)pent-1-en-3-one + Oxygen <=> 4-Methylthio-2-oxobutanoic acid + Formate (R07364, EC 1.13.11.54). Catalysed by 1,2-dihydroxy-3-keto-5-methylthiopentene dioxygenase: Adi1 (105835008).
11) 4-Methylthio-2-oxobutanoic acid => L-Methionine. 4-Methylthio-2-oxobutanoic acid + L-Glutamate <=> L-Methionine + 2-Oxoglutarate (R07396, EC 2.6.1.5). Catalysed by tyrosine aminotransferase: Tat (105829492), 118648053.

[Further reactions]
L-Cystathionine => L-Homocysteine. L-Cystathionine + H2O <=> L-Homocysteine + Ammonia + Pyruvate (R01286, EC 4.4.1.13). Catalysed by kynurenine---oxoglutarate transaminase / cysteine-S-conjugate beta-lyase / glutamine---phenylpyruvate transaminase: Kyat (105834301).
L-Cystathionine <=> L-Cysteine. L-Cystathionine + H2O <=> L-Cysteine + Ammonia + 2-Oxobutanoate (R01001, EC 4.4.1.1). Catalysed by cystathionine gamma-lyase: Cth (105831436).
S-Adenosyl-L-methionine => S-Adenosyl-L-homocysteine. S-Adenosyl-L-methionine + Glycine <=> S-Adenosyl-L-homocysteine + Sarcosine (R00367, EC 2.1.1.20). Catalysed by glycine N-methyltransferase: Gnmt (105837902).
S-Adenosylmethioninamine => 5'-Methylthioadenosine. S-Adenosylmethioninamine + Spermidine <=> 5'-Methylthioadenosine + Spermine (R02869, EC 2.5.1.22). Catalysed by spermine synthase: Sms (105832350).
1,2-Dihydroxy-5-(methylthio)pent-1-en-3-one => 3-(Methylthio)propanoate. 1,2-Dihydroxy-5-(methylthio)pent-1-en-3-one + Oxygen <=> 3-(Methylthio)propanoate + Formate + CO (R07363, EC 1.13.11.53). Catalysed by 1,2-dihydroxy-3-keto-5-methylthiopentene dioxygenase: Adi1.
L-Homocysteine => L-Methionine. S-Methyl-L-methionine + L-Homocysteine <=> 2 L-Methionine (R11063, EC 2.1.1.10). Catalysed by homocysteine S-methyltransferase: 105828563, 105835840.
2-Oxobutanoate <=> (S)-2-Aminobutanoate. (S)-2-Aminobutanoate + 2-Oxoglutarate <=> 2-Oxobutanoate + L-Glutamate (R10991, EC 2.6.1.42). Catalysed by branched-chain amino acid aminotransferase: Bcat (105834878).
(S)-2-Aminobutanoate => gamma-L-Glutamyl-L-2-aminobutyrate. ATP + L-Glutamate + (S)-2-Aminobutanoate <=> ADP + Orthophosphate + gamma-L-Glutamyl-L-2-aminobutyrate (R10993, EC 6.3.2.2). Catalysed by glutamate---cysteine ligase catalytic subunit: Gclc (105838958); glutamate---cysteine ligase regulatory subunit: Gclm (105829913).
gamma-L-Glutamyl-L-2-aminobutyrate => Ophthalmate. ATP + gamma-L-Glutamyl-L-2-aminobutyrate + Glycine <=> ADP + Orthophosphate + Ophthalmate (R10994, EC 6.3.2.3). Catalysed by glutathione synthase: 105834653, 114254665.
L-Cysteine <=> Pyruvate. L-Cysteine + H2O <=> Hydrogen sulfide + Pyruvate + Ammonia (R00782, EC 4.4.1.1, 4.4.1.13). Catalysed by kynurenine---oxoglutarate transaminase / cysteine-S-conjugate beta-lyase / glutamine---phenylpyruvate transaminase: Kyat; cystathionine gamma-lyase: Cth.
L-Cysteine => 3-Sulfino-L-alanine. L-Cysteine + Oxygen <=> 3-Sulfino-L-alanine (R00893, EC 1.13.11.20). Catalysed by cysteine dioxygenase: 105838922.
3-Sulfino-L-alanine => 3-Sulfinylpyruvate. 3-Sulfino-L-alanine + 2-Oxoglutarate <=> 3-Sulfinylpyruvate + L-Glutamate (R02619, EC 2.6.1.1). Catalysed by aspartate aminotransferase, cytoplasmic: Got1 (105834039); aspartate aminotransferase, mitochondrial: Got2 (105834729).
Mercaptopyruvate => 3-Mercaptolactate. 3-Mercaptolactate + NAD+ <=> Mercaptopyruvate + NADH + H+ (R03104, EC 1.1.1.27). Catalysed by L-lactate dehydrogenase: 105830812, 105830814, 105840752, 105840753.
L-Cysteine <=> Mercaptopyruvate. L-Cysteine + 2-Oxoglutarate <=> Mercaptopyruvate + Glutamate (R00896, EC 2.6.1.1). Catalysed by aspartate aminotransferase, cytoplasmic: Got1; aspartate aminotransferase, mitochondrial: Got2.
L-Cysteate <=> 3-Sulfopyruvate. L-Cysteate + 2-Oxoglutarate <=> 3-Sulfopyruvate + L-Glutamate (R02433, EC 2.6.1.1). Catalysed by aspartate aminotransferase, cytoplasmic: Got1; aspartate aminotransferase, mitochondrial: Got2.
L-Cystine => Thiocysteine. L-Cystine + H2O <=> Pyruvate + Ammonia + Thiocysteine (R02408, EC 4.4.1.1, 4.4.1.13). Catalysed by kynurenine---oxoglutarate transaminase / cysteine-S-conjugate beta-lyase / glutamine---phenylpyruvate transaminase: Kyat; cystathionine gamma-lyase: Cth.
O-Phospho-L-serine <=> 3-Phosphonooxypyruvate. O-Phospho-L-serine + 2-Oxoglutarate <=> 3-Phosphonooxypyruvate + L-Glutamate (R04173, EC 2.6.1.52). Catalysed by phosphoserine aminotransferase: 105834559.
3-Phosphonooxypyruvate <=> 3-Phospho-D-glycerate. 3-Phospho-D-glycerate + NAD+ <=> 3-Phosphonooxypyruvate + NADH + H+ (R01513, EC 1.1.1.95). Catalysed by D-3-phosphoglycerate dehydrogenase / 2-oxoglutarate reductase: 105837841.
(2R)-3-Sulfolactate <=> 3-Sulfopyruvate. (2R)-3-Sulfolactate + NAD+ <=> 3-Sulfopyruvate + NADH + H+ (R07136, EC 1.1.1.37). Catalysed by malate dehydrogenase: Mdh1 (105838367); malate dehydrogenase: 105837035, Mdh2 (105837450).

[Modules complete in this genome]
Methionine degradation (M00035)
Cysteine biosynthesis, homocysteine + serine => cysteine (M00338)
